Pentose and glucuronate interconversion in Clostridium oryzae

Class: Carbohydrate metabolism. Proteins placed by automatic annotation (unreviewed entries).

Member: glucuronate isomerase (EC 5.3.1.12). Genes: uxaC (CLORY_31030, A0A1V4IIW8)
  D-glucuronate = D-fructuronate [RHEA:13049]
  aldehydo-D-galacturonate = keto-D-tagaturonate [RHEA:27702]
Member: mannonate dehydratase (EC 4.2.1.8). Genes: uxuA (CLORY_30990, A0A1V4IIP8)
  D-mannonate = 2-dehydro-3-deoxy-D-gluconate + H2O [RHEA:20097]
